Pathway: RNA polymerase - Desulfurispirillum indicum
KEGG pathway din03020
Organism: Desulfurispirillum indicum (Prokaryotes > Bacteria > Chrysiogenota > Desulfurispirillum)
The steps and any description are KEGG's general ones. This genome's genes are matched to them by orthology.
Only part of this genome's gene assignments is listed here.
Class: Genetic Information Processing > Transcription

Genes
  Selin_0359: DNA-directed RNA polymerase, alpha subunit [K03040; EC 2.7.7.6]
  Selin_2414: DNA-directed RNA polymerase, omega subunit [K03060; EC 2.7.7.6]
